A KEGG organism pathway
Organism: Anopheles darlingi (American malaria mosquito) (Eukaryotes > Animals > Insects > Diptera)
Projected from a reference pathway through KEGG orthologs, so not all of it need apply to this organism.
Only part of this genome's gene assignments is listed here.

Genes:
* Ide (125956139): insulysin [K01408; EC 3.4.24.56]
* Lerp (125956234): insulin-like growth factor 2 receptor [K06564]

Name of this pathway: Virion - Herpesvirus - Anopheles darlingi (American malaria mosquito)
KEGG pathway adar03266
Class: Genetic Information Processing > Information processing in viruses
